Molybdopterin biosynthesis in Hydrogenophaga aromaticivorans

Class: Cofactor biosynthesis. Proteins placed by automatic annotation (unreviewed entries).

Member: molybdopterin synthase (EC 2.8.1.12). Genes: moaE (F3K02_27005, A0A7Y8H1M8)
  2 [molybdopterin-synthase sulfur-carrier protein]-C-terminal-Gly-aminoethanethioate + cyclic pyranopterin phosphate + H2O = molybdopterin + 2 [molybdopterin-synthase sulfur-carrier protein]-C-terminal Gly-Gly + 2 H(+) [RHEA:26333]
Member: molybdopterin adenylyltransferase (EC 2.7.7.75). Genes: F3K02_11535 (A0A7Y8GVY0)
  molybdopterin + ATP + H(+) = adenylyl-molybdopterin + diphosphate [RHEA:31331]
Member: molybdopterin molybdotransferase (EC 2.10.1.1). Genes: F3K02_26995 (A0A7Y8H1Q1), F3K02_07770 (A0A7Y8KWM1)
  adenylyl-molybdopterin + molybdate = Mo-molybdopterin + AMP + H(+) [RHEA:35047]
Member: GTP 3',8-cyclase (EC 4.1.99.22). Genes: moaA (F3K02_07760, A0A7Y8KX31)
  GTP + AH2 + S-adenosyl-L-methionine = (8S)-3',8-cyclo-7,8-dihydroguanosine 5'-triphosphate + 5'-deoxyadenosine + L-methionine + A + H(+) [RHEA:49576]
Member: cyclic pyranopterin monophosphate synthase (EC 4.6.1.17). Genes: moaC (F3K02_16740, A0A7Y8KZ81)
  (8S)-3',8-cyclo-7,8-dihydroguanosine 5'-triphosphate = cyclic pyranopterin phosphate + diphosphate [RHEA:49580]
